GMP biosynthesis in Hymenobacter lapidarius

Class: Purine metabolism. Proteins placed by automatic annotation (unreviewed entries).

Sub-pathway: GMP from XMP (L-Gln route)
Step 1 of 1: GMP synthase (glutamine-hydrolyzing) (EC 6.3.5.2). Genes: guaA (BEN47_07370, A0A1G1TEZ3)
  XMP + L-glutamine + ATP + H2O = GMP + L-glutamate + AMP + diphosphate + 2 H(+) [RHEA:11680]
